CoA synthesis in Cetobacterium somerae ATCC BAA 47401
Subsystem of AGORA2 Cetobacterium somerae ATCC BAA 47401, a genome-scale metabolic model of Cetobacterium somerae ATCC BAA 47401, version 2.01. It holds 10 reactions and 9 genes.

1. acyl-carrier protein synthase, EC 2.7.8.7
   apoprotein + CoA -> acyl carrier protein + H+ + adenosine 3,5-bismonophosphate(4-)  (cytosol)
   Genes: g.209858.CDS.1383 or g.209858.CDS.1086

2. Pantothenate Kinase, EC 2.7.1.33
   ATP + (R)-Pantothenate -> D-4-Phosphopantothenate + ADP + H+  (cytosol)
   Genes: g.209858.CDS.2672

3. Phosphopantothenate-Cysteine Ligase, EC 6.3.2.-, 6.3.2.5
   D-4-Phosphopantothenate + ATP + L-cysteine -> N-((R)-4-Phosphopantothenoyl)-L-cysteine + AMP + H+ + Diphosphate  (cytosol)
   Genes: g.209858.CDS.2555

4. Phosphopantothenoylcysteine Decarboxylase, EC 4.1.1.36
   N-((R)-4-Phosphopantothenoyl)-L-cysteine + H+ -> CO2 + Pantetheine 4-phosphate  (cytosol)
   Genes: g.209858.CDS.2555 and g.209858.CDS.2555

5. Phosphopantetheine Adenylyltransferase (Ec 2.7.7.3)
   ATP + H+ + Pantetheine 4-phosphate -> Dephospho-CoA + Diphosphate  (cytosol)
   Genes: g.209858.CDS.2067

6. Dephospho Coenzyme A Kinase, EC 2.7.1.24
   ATP + Dephospho-CoA -> ADP + CoA + H+  (cytosol)
   Genes: g.209858.CDS.1747

7. (R)-4-Phosphopantothenate:L-Cysteine Ligase Ec:6.3.2.5
   D-4-Phosphopantothenate + CTP + L-cysteine -> N-((R)-4-Phosphopantothenoyl)-L-cysteine + CMP + H+ + Diphosphate  (cytosol)
   Genes: g.209858.CDS.2555

8. 2 dehydropantoate formaldehyde lyase 3 methyl 2 oxobutanoate forming
   2-Dehydropantoate <-> 3-methyl-2-oxobutanoate + formaldehyde  (cytosol)
   Genes: g.209858.CDS.1515

9. 3-methyl-2-oxobutanoate hydroxymethyltransferase, EC 2.1.2.11
   3-methyl-2-oxobutanoate + H2O + 5,10-Methylenetetrahydrofolate -> 2-Dehydropantoate + 5,6,7,8-Tetrahydrofolate  (cytosol)
   Genes: g.209858.CDS.1515

10. 2 dehydropantoate 2 reductase, EC 1.1.1.169
   2-Dehydropantoate + H+ + NADPH <-> NADP+ + (R)-Pantoate  (cytosol)
   Genes: g.209858.CDS.1254 or g.209858.CDS.2594 or g.209858.CDS.2594